Organism: Elaeis guineensis
Source: MapMan bin assignment (PLAZA 5.0)

Genes assigned to this bin (11):
p5.00_sc00026_p0100, p5.00_sc00030_p0057, p5.00_sc00056_p0010, p5.00_sc00080_p0066, p5.00_sc00087_p0061, p5.00_sc00111_p0011, p5.00_sc00236_p0029, p5.00_sc00279_p0010, p5.00_sc00365_p0004, p5.00_sc00748_p0001, p5.00_sc05687_p0001

MapMan bin: RNA biosynthesis > transcriptional regulation > transcription factor (BSD)
Identifier: 15.5.33
Parent bin: RNA biosynthesis > transcriptional regulation
